Organism: Homo sapiens

Predicted complexes listed under this subunit:
- [this subunit], ABRAXAS1, UIMC1, BABAM1 [hu.MAP]
- [this subunit], ABRAXAS2, ABRAXAS1, UIMC1, BABAM1, BABAM2 [hu.MAP2]
- [this subunit], ABRAXAS2, ABRAXAS1, C9orf85, BABAM1, BABAM2 [hu.MAP3]

Subunit: BRCC3